Organism: Eucalyptus grandis
Source: MapMan bin assignment (MapMan 3, Phytozome 201)

Genes assigned to this bin (1):
- homoserine

MapMan bin: amino acid metabolism > synthesis > aspartate family > misc > homoserine
Identifier: 13.1.3.6.1.1001
Parent bin: amino acid metabolism > synthesis > aspartate family > misc > homoserine
